Pathway: D-Amino acid metabolism - Taurinivorans muris
KEGG pathway tmur00470
Organism: Taurinivorans muris (Prokaryotes > Bacteria > Thermodesulfobacteriota > Taurinivorans)
Projected from a reference pathway through KEGG orthologs, so not all of it need apply to this organism.
Class: Metabolism > Metabolism of other amino acids

Reactions:
D-Arginine => D-Ornithine. D-Arginine + H2O <=> D-Ornithine + Urea (R02458, EC 3.5.3.10). Catalysed by guanidinobutyrase / D-arginase: speB (JBF11_08445).
L-Alanine <=> D-Alanine (R00401, EC 5.1.1.1). Catalysed by alanine racemase: alr (JBF11_08750).
D-Alanine => D-Alanyl-D-alanine. ATP + 2 D-Alanine <=> ADP + Orthophosphate + D-Alanyl-D-alanine (R01150, EC 6.3.2.4). Catalysed by D-alanine-D-alanine ligase: JBF11_07800.
L-Aspartate <=> D-Aspartate (R00491, EC 5.1.1.13). Catalysed by aspartate racemase: JBF11_04950, JBF11_05530.
D-Glutamine => D-Glutamate. D-Glutamine + H2O <=> D-Glutamate + Ammonia (R01579, EC 3.5.1.2). Catalysed by phosphoribosylformylglycinamidine synthase subunit PurQ / glutaminase: JBF11_02750.
D-Glutamate => UDP-N-acetylmuramoyl-L-alanyl-D-glutamate. ATP + UDP-N-acetylmuramoyl-L-alanine + D-Glutamate <=> ADP + Orthophosphate + UDP-N-acetylmuramoyl-L-alanyl-D-glutamate (R02783, EC 6.3.2.9). Catalysed by UDP-N-acetylmuramoylalanine--D-glutamate ligase: murD (JBF11_00090).
L-Glutamate <=> D-Glutamate (R00260, EC 5.1.1.3). Catalysed by glutamate racemase: JBF11_02890.
D-Cysteine => Pyruvate. D-Cysteine + H2O <=> Hydrogen sulfide + Ammonia + Pyruvate (R01874, EC 4.4.1.15). Catalysed by D-cysteine desulfhydrase: JBF11_08240.
LL-2,6-Diaminoheptanedioate <=> meso-2,6-Diaminoheptanedioate (R02735, EC 5.1.1.7). Catalysed by diaminopimelate epimerase: JBF11_06140.
meso-2,6-Diaminoheptanedioate => L-Lysine. meso-2,6-Diaminoheptanedioate <=> L-Lysine + CO2 (R00451, EC 4.1.1.20). Catalysed by diaminopimelate decarboxylase: lysA (JBF11_01055).
